Folate biosynthesis in Zophobihabitans entericus IPMB12

Genome GCF_011745665.1 (Gammaproteobacteria); 7 of 9 orthologous groups present.

- FolE, GTP cyclohydrolase I (COG0302; EC 3.5.4.16): IPMB12_RS11280 (WP_166917515.1, 219 aa)
- NIF3, GTP cyclohydrolase II (COG0327; EC 3.5.4.16): IPMB12_RS09675 (WP_166917188.1, 249 aa)
- FolB, Dihydroneopterin aldolase (COG1539; EC 4.1.2.25): IPMB12_RS09945 (WP_166917272.1, 119 aa)
- FolK, 7,8-dihydro-6-hydroxymethylpterin-pyrophosphokinase (COG0801; EC 2.7.6.3): IPMB12_RS03620 (WP_166915036.1, 159 aa)
- FolP, Dihydropteroate synthase (COG0294; EC 2.5.1.15): IPMB12_RS02840 (WP_166914757.1, 277 aa)
- FolC, Folylpolyglutamate synthase/Dihydrofolate synthase (COG0285; EC 6.3.2.12;EC 6.3.2.17): IPMB12_RS02410 (WP_166914608.1, 430 aa)
- FolA, Dihydrofolate reductase (COG0262; EC 1.5.1.3): IPMB12_RS00875 (WP_267313351.1, 167 aa)
Not found in this genome: FolE2 (COG1469), PhoA (COG1785)
